Folate transport and metabolism - Fulmarus glacialis (Northern fulmar)
KEGG pathway fga04981
Organism: Fulmarus glacialis (Northern fulmar) (Eukaryotes > Animals > Birds > other Neoaves)
Projected from a reference pathway through KEGG orthologs, so not all of it need apply to this organism.
Class: Organismal Systems > Digestive system

[Genes]
104084012: putative N-acetylated-alpha-linked acidic dipeptidase [K14592; EC 3.4.17.21]
SLC46A1 (104079285): proton-coupled folate transporter [K14613]
MTHFS (104080403): 5-formyltetrahydrofolate cyclo-ligase [K01934; EC 6.3.3.2]
104079849: LOW QUALITY PROTEIN: C-1-tetrahydrofolate synthase, cytoplasmic-like [K00288; EC 1.5.1.5, 3.5.4.9, 6.3.4.3]
MTHFR (104079210): methylenetetrahydrofolate reductase [K25004; EC 1.5.1.53]
SLC19A1 (104083283): folate transporter 1 [K14609]
ABCC3 (104073188): canalicular multispecific organic anion transporter 2 [K05667]
ABCC5 (104073178): multidrug resistance-associated protein 5 [K05668]
ABCC1 (104081912): multidrug resistance-associated protein 1 [K05665; EC 7.6.2.3]
ABCC2 (104075182): canalicular multispecific organic anion transporter 1 [K05666]
ABCG2 (104070767): ATP-binding cassette sub-family G member 2 [K05681]
104073952: ATP-binding cassette sub-family G member 2-like [K05681]
DHFR (104071779): dihydrofolate reductase [K00287; EC 1.5.1.3]
SHMT1 (104078825): serine hydroxymethyltransferase, cytosolic isoform X1 [K00600; EC 2.1.2.1]
TYMS (104080977): thymidylate synthase [K00560; EC 2.1.1.45]
ABCC4 (104079122): multidrug resistance-associated protein 4 [K05673]
104073585: solute carrier organic anion transporter family member 1B3-like [K05043]
104072819: folate receptor gamma-like [K13649]
104080721: LOW QUALITY PROTEIN: solute carrier family 22 member 6-A-like [K08203]
104077850: betaine--homocysteine S-methyltransferase 1 [K00544; EC 2.1.1.5]
MTR (104075186): methionine synthase [K00548; EC 2.1.1.13]
